Organism: Nocardioides panaciterrulae. Proteins placed by automatic annotation (unreviewed entries).

Sub-pathway: isopentenyl diphosphate from 1-deoxy-D-xylulose 5-phosphate
Step 1 of 6: 1-deoxy-D-xylulose-5-phosphate reductoisomerase (EC 1.1.1.267). Genes: dxr (BJZ21_002463, A0A7Y9E7I6)
  2-C-methyl-D-erythritol 4-phosphate + NADP(+) = 1-deoxy-D-xylulose 5-phosphate + NADPH + H(+) [RHEA:13717]
Step 2 of 6: 2-C-methyl-D-erythritol 4-phosphate cytidylyltransferase (EC 2.7.7.60). Genes: ispD (BJZ21_003624, A0A7Y9E984)
  2-C-methyl-D-erythritol 4-phosphate + CTP + H(+) = 4-CDP-2-C-methyl-D-erythritol + diphosphate [RHEA:13429]
Step 3 of 6: 4-(cytidine 5'-diphospho)-2-C-methyl-D-erythritol kinase (EC 2.7.1.148). Genes: ispE (BJZ21_003391, A0A7Y9E8Y4)
  4-CDP-2-C-methyl-D-erythritol + ATP = 4-CDP-2-C-methyl-D-erythritol 2-phosphate + ADP + H(+) [RHEA:18437]
Step 4 of 6: 2-C-methyl-D-erythritol 2,4-cyclodiphosphate synthase (EC 4.6.1.12). Genes: ispF (BJZ21_000670, A0A7Y9E3Y2)
  4-CDP-2-C-methyl-D-erythritol 2-phosphate = 2-C-methyl-D-erythritol 2,4-cyclic diphosphate + CMP [RHEA:23864]
Step 5 of 6: (E)-4-hydroxy-3-methylbut-2-enyl-diphosphate synthase (flavodoxin) (EC 1.17.7.3). Genes: ispG (BJZ21_002461, A0A7Y9E744)
  (2E)-4-hydroxy-3-methylbut-2-enyl diphosphate + oxidized [flavodoxin] + H2O + 2 H(+) = 2-C-methyl-D-erythritol 2,4-cyclic diphosphate + reduced [flavodoxin] [RHEA:43604]
Step 6 of 6: 4-hydroxy-3-methylbut-2-enyl diphosphate reductase (EC 1.17.7.4). Genes: ispH (BJZ21_002988, A0A7Y9E8K5)
  isopentenyl diphosphate + 2 oxidized [2Fe-2S]-[ferredoxin] + H2O = (2E)-4-hydroxy-3-methylbut-2-enyl diphosphate + 2 reduced [2Fe-2S]-[ferredoxin] + 2 H(+) [RHEA:24488]
  dimethylallyl diphosphate + 2 oxidized [2Fe-2S]-[ferredoxin] + H2O = (2E)-4-hydroxy-3-methylbut-2-enyl diphosphate + 2 reduced [2Fe-2S]-[ferredoxin] + 2 H(+) [RHEA:24825]

Pathway: isopentenyl diphosphate biosynthesis via DXP pathway (isoprenoid biosynthesis) in Nocardioides panaciterrulae.
